Organism: Solanum tuberosum
Source: MapMan bin assignment (Mercator4 v7, UniTato)

Genes assigned to this bin (8):
Soltu.DM.07G001670, Soltu.DM.02G032270, Soltu.DM.05G006890, Soltu.DM.12G003690, Soltu.DM.12G003680, Soltu.DM.10G014580, Soltu.DM.02G010060, Soltu.DM.06G033190

MapMan bin: 18 > 4 > 1 > 10 > 1
Identifier: 18.4.1.10.1
Parent bin: 18 > 4 > 1 > 10
